A KEGG organism pathway
Organism: Hymenobacter sublimis (Prokaryotes > Bacteria > Bacteroidota > Hymenobacter)
The steps and any description are KEGG's general ones. This genome's genes are matched to them by orthology.

[Reaction sequence 1]
Step 1: Pyruvate + Thiamin diphosphate => 2-(alpha-Hydroxyethyl)thiamine diphosphate. Pyruvate + Thiamin diphosphate <=> 2-(alpha-Hydroxyethyl)thiamine diphosphate + CO2 (R00014, EC 1.2.4.1). Catalysed by pyruvate dehydrogenase E1 component subunit alpha: pdhA (MWH26_18155); pyruvate dehydrogenase E1 component subunit beta: MWH26_06555.
Step 2: 2-(alpha-Hydroxyethyl)thiamine diphosphate + Enzyme N6-(lipoyl)lysine <=> [Dihydrolipoyllysine-residue acetyltransferase] S-acetyldihydrolipoyllysine + Thiamin diphosphate (R03270, EC 1.2.4.1). Catalysed by pyruvate dehydrogenase E1 component subunit alpha: pdhA; pyruvate dehydrogenase E1 component subunit beta: MWH26_06555.
Step 3: [Dihydrolipoyllysine-residue acetyltransferase] S-acetyldihydrolipoyllysine <=> Acetyl-CoA + Enzyme N6-(dihydrolipoyl)lysine. Acetyl-CoA + Enzyme N6-(dihydrolipoyl)lysine <=> CoA + [Dihydrolipoyllysine-residue acetyltransferase] S-acetyldihydrolipoyllysine (R02569, EC 2.3.1.12). Catalysed by pyruvate dehydrogenase E2 component (dihydrolipoyllysine-residue acetyltransferase): MWH26_11825.
* Alternative to steps 1-3: Pyruvate => Acetyl-CoA. Pyruvate + CoA + NAD+ <=> Acetyl-CoA + CO2 + NADH + H+ (R00209, EC 1.2.1.104). Catalysed by pyruvate dehydrogenase E1 component subunit alpha: pdhA; pyruvate dehydrogenase E1 component subunit beta: MWH26_06555; dihydrolipoyl dehydrogenase: lpdA (MWH26_03715), lpdA (MWH26_16395); pyruvate dehydrogenase E2 component (dihydrolipoyllysine-residue acetyltransferase): MWH26_11825.
Step 4: Enzyme N6-(dihydrolipoyl)lysine <=> Enzyme N6-(lipoyl)lysine. Enzyme N6-(dihydrolipoyl)lysine + NAD+ <=> Enzyme N6-(lipoyl)lysine + NADH + H+ (R07618, EC 1.8.1.4). Catalysed by dihydrolipoyl dehydrogenase: lpdA.

[Reaction sequence 2]
Step 1: Acetyl-CoA <=> Acetyl phosphate. Acetyl-CoA + Orthophosphate <=> CoA + Acetyl phosphate (R00230, EC 2.3.1.8). Catalysed by phosphate acetyltransferase: pta (MWH26_06905).
Step 2: Acetyl phosphate <=> Acetate. ATP + Acetate <=> ADP + Acetyl phosphate (R00315, EC 2.7.2.1). Catalysed by acetate kinase: MWH26_06915.

[Further reactions]
* (S)-Malate <=> Pyruvate + CO2. (S)-Malate + NADP+ <=> Pyruvate + CO2 + NADPH + H+ (R00216, EC 1.1.1.40). Catalysed by malate dehydrogenase (oxaloacetate-decarboxylating)(NADP+): MWH26_15740.
* Oxaloacetate <=> (S)-Malate. (S)-Malate + NAD+ <=> Oxaloacetate + NADH + H+ (R00342, EC 1.1.1.37). Catalysed by malate dehydrogenase: mdh (MWH26_02975).
* Phosphoenolpyruvate => Pyruvate. ATP + Pyruvate <=> ADP + Phosphoenolpyruvate (R00200, EC 2.7.1.40). Catalysed by pyruvate kinase: pyk (MWH26_02425).
* Acetyl phosphate => Acetate. Acetyl phosphate + H2O <=> Acetate + Orthophosphate (R00317, EC 3.6.1.7). Catalysed by acylphosphatase: MWH26_02275.
* Acetate <=> Acetyl adenylate. ATP + Acetate <=> Diphosphate + Acetyl adenylate (R00316, EC 6.2.1.1). Catalysed by acetyl-CoA synthetase: acs (MWH26_07565).
* Acetyl adenylate <=> Acetyl-CoA. Acetyl adenylate + CoA <=> AMP + Acetyl-CoA (R00236, EC 6.2.1.1). Catalysed by acetyl-CoA synthetase: acs.
* Acetyl-CoA => Acetoacetyl-CoA. 2 Acetyl-CoA <=> CoA + Acetoacetyl-CoA (R00238, EC 2.3.1.9). Catalysed by acetyl-CoA C-acetyltransferase: MWH26_06665.
* Pyruvate => Oxaloacetate. ATP + Pyruvate + HCO3- <=> ADP + Orthophosphate + Oxaloacetate (R00344, EC 6.4.1.1). Catalysed by pyruvate carboxylase: MWH26_05930.
* Pyruvate => Acetate. Pyruvate + Ubiquinone + H2O <=> Acetate + Ubiquinol + CO2 (R03145, EC 1.2.5.1). Catalysed by pyruvate dehydrogenase (quinone): poxB (MWH26_13445).
* Acetyl-CoA => Malonyl-CoA. ATP + Acetyl-CoA + HCO3- <=> ADP + Orthophosphate + Malonyl-CoA (R00742, EC 6.4.1.2). Catalysed by acetyl-CoA carboxylase, biotin carboxylase subunit: accC (MWH26_06810), accC (MWH26_08275); acetyl-CoA carboxylase carboxyl transferase subunit alpha: MWH26_09410; acetyl-CoA carboxylase carboxyl transferase subunit beta: accD (MWH26_13865); acetyl-CoA carboxylase biotin carboxyl carrier protein: accB (MWH26_06815).
* Acetyl-CoA => alpha-Isopropylmalate. alpha-Isopropylmalate + CoA <=> Acetyl-CoA + 3-Methyl-2-oxobutanoic acid + H2O (R01213, EC 2.3.3.13). Catalysed by 2-isopropylmalate synthase: MWH26_11915.
* Oxaloacetate <=> Phosphoenolpyruvate. ATP + Oxaloacetate <=> ADP + Phosphoenolpyruvate + CO2 (R00341, EC 4.1.1.49). Catalysed by phosphoenolpyruvate carboxykinase (ATP): pckA (MWH26_09365).
* Phosphoenolpyruvate => Pyruvate. Nucleoside triphosphate + Pyruvate <=> NDP + Phosphoenolpyruvate (R02320, EC 2.7.1.40). Catalysed by pyruvate kinase: pyk.
* (S)-Malate <=> Fumarate. (S)-Malate <=> Fumarate + H2O (R01082, EC 4.2.1.2). Catalysed by fumarate hydratase, class II: fumC (MWH26_17645).
* (S)-Malate <=> Oxaloacetate. (S)-Malate + FAD <=> Oxaloacetate + FADH2 (R01257, EC 1.1.5.4). Catalysed by malate dehydrogenase (quinone): MWH26_05455.
* Ethanol <=> Acetaldehyde. Ethanol + NADP+ <=> Acetaldehyde + NADPH + H+ (R00746, EC 1.1.1.2). Catalysed by alcohol dehydrogenase (NADP+): MWH26_01760, MWH26_04910.
* Acetaldehyde <=> Acetate. Acetaldehyde + NAD+ + H2O <=> Acetate + NADH + H+ (R00710, EC 1.2.1.3). Catalysed by aldehyde dehydrogenase (NAD+): MWH26_16285.
* (R)-S-Lactoylglutathione => (R)-Lactate. (R)-S-Lactoylglutathione + H2O <=> Glutathione + (R)-Lactate (R01736, EC 3.1.2.6). Catalysed by hydroxyacylglutathione hydrolase: MWH26_01125, MWH26_03965.

[Compounds on the reference map, across all species]
Pyruvate; Acetyl-CoA; Acetate; Oxaloacetate; Succinate; Formate; Thiamin diphosphate; Phosphoenolpyruvate; Malonyl-CoA; Acetaldehyde; Fumarate; (S)-Malate; (S)-Lactate; Acetyl phosphate; (R)-Lactate; Acetoacetyl-CoA; (S)-Lactaldehyde; Ethanol; Methylglyoxal; (R)-Lactaldehyde; (R)-2-Hydroxybutane-1,2,4-tricarboxylate; (R)-2-Ethylmalate; alpha-Isopropylmalate; Acetylenedicarboxylate; (R)-S-Lactoylglutathione; 2-Hydroxyethylenedicarboxylate; 2-(alpha-Hydroxyethyl)thiamine diphosphate; Acetyl adenylate; 2-Propylmalate; Enzyme N6-(lipoyl)lysine; Enzyme N6-(dihydrolipoyl)lysine; [Dihydrolipoyllysine-residue acetyltransferase] S-acetyldihydrolipoyllysine

Name of this pathway: Pyruvate metabolism - Hymenobacter sublimis
KEGG pathway hsb00620
Class: Metabolism > Carbohydrate metabolism

[Modules complete in this genome]
* Phosphate acetyltransferase-acetate kinase pathway, acetyl-CoA => acetate (M00579)
* Pyruvate oxidation, pyruvate => acetyl-CoA (M00307)

[Related pathways]
* Glycolysis / Gluconeogenesis; Citrate cycle (TCA cycle); Fatty acid biosynthesis; Alanine, aspartate and glutamate metabolism; Glycine, serine and threonine metabolism; Valine, leucine and isoleucine biosynthesis; Lysine biosynthesis; Glyoxylate and dicarboxylate metabolism; Propanoate metabolism; Butanoate metabolism; Nicotinate and nicotinamide metabolism
